Pathway: Glycine, serine and threonine metabolism - Caenorhabditis elegans (nematode)
KEGG pathway cel00260
Organism: Caenorhabditis elegans (nematode) (Eukaryotes > Animals > other Ecdysozoa > Nematodes)
Genes are placed on KEGG's reference pathway by orthology. The organism may not use every step.
Class: Metabolism > Amino acid metabolism

Serine is derived from 3-phospho-D-glycerate, an intermediate of glycolysis, and glycine is derived from serine. Threonine is an essential amino acid, which animals cannot synthesize. In bacteria and plants, threonine is derived from aspartate.

Serine biosynthesis, glycerate-3P => serine (module M00020, complete in this genome)
(1) 3-Phospho-D-glycerate <=> 3-Phosphonooxypyruvate. 3-Phospho-D-glycerate + NAD+ <=> 3-Phosphonooxypyruvate + NADH + H+ (R01513, EC 1.1.1.95). Catalysed by D-3-phosphoglycerate dehydrogenase / 2-oxoglutarate reductase: phdh-1 (CELE_C31C9.2).
(2) 3-Phosphonooxypyruvate <=> O-Phospho-L-serine. O-Phospho-L-serine + 2-Oxoglutarate <=> 3-Phosphonooxypyruvate + L-Glutamate (R04173, EC 2.6.1.52). Catalysed by phosphoserine aminotransferase: F26H9.5 (CELE_F26H9.5).
(3) O-Phospho-L-serine => L-Serine. O-Phospho-L-serine + H2O <=> L-Serine + Orthophosphate (R00582, EC 3.1.3.3). Catalysed by phosphoserine phosphatase: Y62E10A.13 (CELE_Y62E10A.13).

Betaine biosynthesis, choline => betaine (module M00555, complete in this genome)
(1) Choline => Betaine aldehyde. Choline + Acceptor <=> Betaine aldehyde + Reduced acceptor (R01025, EC 1.1.99.1). Catalysed by choline dehydrogenase: chdh-1 (CELE_C34C6.4).
(2) Betaine aldehyde => Betaine. Betaine aldehyde + NAD+ + H2O <=> Betaine + NADH + 2 H+ (R02565, EC 1.2.1.8). Catalysed by aldehyde dehydrogenase family 7 member A1: alh-9 (CELE_F01F1.6). Alternatively: Betaine aldehyde + NADP+ + H2O <=> Betaine + NADPH + 2 H+ (R02566, EC 1.2.1.8). Catalysed by aldehyde dehydrogenase family 7 member A1: alh-9.

Glycine cleavage system (module M00621, complete in this genome)
(1) Glycine + Lipoylprotein <=> [Protein]-S8-aminomethyldihydrolipoyllysine + CO2 (R03425, EC 1.4.4.2). Catalysed by glycine cleavage system P protein (glycine dehydrogenase): gldc-1 (CELE_R12C12.1).
(2) [Protein]-S8-aminomethyldihydrolipoyllysine + Tetrahydrofolate <=> Dihydrolipoylprotein + 5,10-Methylenetetrahydrofolate + Ammonia (R04125, EC 2.1.2.10). Catalysed by glycine cleavage system T protein (aminomethyltransferase): gcst-1 (CELE_F25B4.1).
(3) Dihydrolipoylprotein => Lipoylprotein. Dihydrolipoylprotein + NAD+ <=> Lipoylprotein + NADH + H+ (R03815, EC 1.8.1.4). Catalysed by dihydrolipoyl dehydrogenase: dld-1 (CELE_LLC1.3).
(4) From the substrate of step 2: Glycine + Tetrahydrofolate => Ammonia + 5,10-Methylenetetrahydrofolate. Glycine + Tetrahydrofolate + NAD+ <=> 5,10-Methylenetetrahydrofolate + Ammonia + CO2 + NADH + H+ (R01221, EC 1.4.1.27). Catalysed by glycine cleavage system P protein (glycine dehydrogenase): gldc-1; dihydrolipoyl dehydrogenase: dld-1; glycine cleavage system T protein (aminomethyltransferase): gcst-1; glycine cleavage system H protein: gcsh-1 (CELE_D1025.2), gcsh-2 (CELE_F52A8.5).

Cysteine biosynthesis, homocysteine + serine => cysteine (module M00338, complete in this genome)
(1) L-Serine + L-Homocysteine => L-Cystathionine. L-Serine + L-Homocysteine <=> L-Cystathionine + H2O (R01290, EC 4.2.1.22). Catalysed by cystathionine beta-synthase: cbs-2 (CELE_F54A3.4), cbs-1 (CELE_ZC373.1).
(2) L-Cystathionine <=> L-Cysteine. L-Cystathionine + H2O <=> L-Cysteine + Ammonia + 2-Oxobutanoate (R01001, EC 4.4.1.1). Catalysed by cystathionine gamma-lyase: cth-1 (CELE_F22B8.6), cth-2 (CELE_ZK1127.10).

Betaine degradation, bacteria, betaine => pyruvate (module M00975, partly present)
(1) Betaine => N,N-Dimethylglycine. Reaction R13016. No gene is listed for this step.
(2) N,N-Dimethylglycine => Sarcosine. N,N-Dimethylglycine + Tetrahydrofolate + Electron-transferring flavoprotein <=> Sarcosine + 5,10-Methylenetetrahydrofolate + Reduced electron-transferring flavoprotein (R01565, EC 1.5.8.4). Catalysed by dimethylglycine dehydrogenase: Y37E3.17 (CELE_Y37E3.17).
(3) Sarcosine => Glycine. Sarcosine + H2O + Oxygen <=> Glycine + Formaldehyde + Hydrogen peroxide (R00610, EC 1.5.3.1). Catalysed by sarcosine oxidase / L-pipecolate oxidase: C15B12.1 (CELE_C15B12.1).
(4) Glycine <=> L-Serine. 5,10-Methylenetetrahydrofolate + Glycine + H2O <=> Tetrahydrofolate + L-Serine (R00945, EC 2.1.2.1). Catalysed by glycine hydroxymethyltransferase: mel-32 (CELE_C05D11.11).
(5) L-Serine => Pyruvate. L-Serine <=> Pyruvate + Ammonia (R00220, EC 4.3.1.19). Catalysed by threonine dehydratase: srdh-1 (CELE_K01C8.1), Y51H7C.9 (CELE_Y51H7C.9).

Further reactions
* L-Threonine <=> Glycine. L-Threonine <=> Glycine + Acetaldehyde (R00751, EC 4.1.2.48). Catalysed by threonine aldolase: R102.4 (CELE_R102.4).
* Glycine => Glyoxylate. Glycine + H2O + Oxygen <=> Glyoxylate + Ammonia + Hydrogen peroxide (R00366, EC 1.4.3.3). Catalysed by D-amino-acid oxidase: daao-1 (CELE_Y69A2AR.5).
* Glycine <=> L-2-Amino-3-oxobutanoic acid. Acetyl-CoA + Glycine <=> CoA + L-2-Amino-3-oxobutanoic acid (R00371, EC 2.3.1.29). Catalysed by glycine C-acetyltransferase: T25B9.1 (CELE_T25B9.1).
* Glycine <=> Glyoxylate. Glycine + 2-Oxoglutarate <=> Glyoxylate + L-Glutamate (R00372, EC 2.6.1.44). Catalysed by alanine-glyoxylate transaminase / (R)-3-amino-2-methylpropionate-pyruvate transaminase: T09B4.8 (CELE_T09B4.8); alanine-glyoxylate transaminase / serine-glyoxylate transaminase / serine-pyruvate transaminase: agxt-1 (CELE_T14D7.1).
* Glycine <=> L-Allothreonine. L-Allothreonine <=> Glycine + Acetaldehyde (R06171, EC 4.1.2.48). Catalysed by threonine aldolase: R102.4.
* L-Threonine => 2-Oxobutanoate. L-Threonine <=> 2-Oxobutanoate + Ammonia (R00996, EC 4.3.1.19). Catalysed by threonine dehydratase: srdh-1, Y51H7C.9.
* L-Threonine => L-2-Amino-3-oxobutanoic acid. L-Threonine + NAD+ <=> L-2-Amino-3-oxobutanoic acid + NADH + H+ (R01465, EC 1.1.1.103). Catalysed by threonine 3-dehydrogenase: F08F3.4 (CELE_F08F3.4).
* L-Serine <=> Hydroxypyruvate. L-Serine + Pyruvate <=> Hydroxypyruvate + L-Alanine (R00585, EC 2.6.1.51). Catalysed by alanine-glyoxylate transaminase / serine-glyoxylate transaminase / serine-pyruvate transaminase: agxt-1.
* L-Serine <=> Glycine. L-Serine + Glyoxylate <=> Hydroxypyruvate + Glycine (R00588, EC 2.6.1.45). Catalysed by alanine-glyoxylate transaminase / serine-glyoxylate transaminase / serine-pyruvate transaminase: agxt-1.
* L-Serine <=> D-Serine (R00589, EC 5.1.1.18). Catalysed by serine racemase: serr-1 (CELE_T01H8.2).
* L-Serine => L-Cysteine. L-Serine + Hydrogen sulfide <=> L-Cysteine + H2O (R00891, EC 4.2.1.22). Catalysed by cystathionine beta-synthase: cbs-2, cbs-1.
* D-Glycerate => 2-Phospho-D-glycerate. D-Glycerate + ATP <=> 2-Phospho-D-glycerate + ADP (R08572, EC 2.7.1.165). Catalysed by glycerate 2-kinase: C13B9.2 (CELE_C13B9.2).
* 2-Phospho-D-glycerate <=> 3-Phospho-D-glycerate (R01518, EC 5.4.2.12). Catalysed by 2,3-bisphosphoglycerate-independent phosphoglycerate mutase: ipgm-1 (CELE_F57B10.3).

Modules complete in this genome
* Serine biosynthesis, glycerate-3P => serine (M00020)
* Cysteine biosynthesis, homocysteine + serine => cysteine (M00338)
* Betaine biosynthesis, choline => betaine (M00555)
* Glycine cleavage system (M00621)
